One subsystem of EMBL GEMs Brevibacillus thermoruber 423, a genome-scale metabolic model of Brevibacillus thermoruber 423: 3 reactions and 3 genes.
The model file names no subsystems; reactions are grouped by the subsystem or pathway that their identifiers have in BiGG, VMH, KEGG or MetaCyc, so a group may be only a fragment of its pathway.

1. Glycerate kinase, EC 2.7.1.31
   ATP + (R)-Glycerate -> 3-Phospho-D-glycerate + ADP + H+  (cytosol)
   Genes: WP_029100925.1

2. Glycolate dehydrogenase (NAD), EC 1.1.1.79
   Glyoxylate + H+ + Nicotinamide adenine dinucleotide - reduced -> Glycolate + Nicotinamide adenine dinucleotide  (cytosol)
   Genes: WP_029098867.1 or WP_029100608.1

3. Glycolate dehydrogenase (NADP), EC 1.1.1.79
   Glyoxylate + H+ + Nicotinamide adenine dinucleotide phosphate - reduced -> Glycolate + Nicotinamide adenine dinucleotide phosphate  (cytosol)
   Genes: WP_029098867.1

Subsystem: Glyoxylate Metabolism